One subsystem of pAo_NRRL_471 (panAsp-GEM), a genome-scale metabolic model of Aspergillus oryzae: 4 reactions.

Boundary reactions, extracellular, enters the system: NH3; oxygen; phosphate; sulfite.

Subsystem: Uptake reactions (Other)